L-phenylalanine biosynthesis in Flexistipes sinusarabici DSM 4947

Class: Amino-acid biosynthesis. Proteins placed by automatic annotation (unreviewed entries).

Sub-pathway: phenylpyruvate from prephenate
Step 1 of 1: prephenate dehydratase (EC 4.2.1.51); chorismate mutase (EC 5.4.99.5). Genes: Flexsi_1844 (F8E3Y0)
  prephenate + H(+) = 3-phenylpyruvate + CO2 + H2O [RHEA:21648]
  chorismate = prephenate [RHEA:13897]
